EMBL GEMs Flavobacterium fluvii DSM 19978: Nucleotide Salvage Pathway
Organism: Flavobacterium fluvii DSM 19978
90 reactions and 43 genes.
The model file names no subsystems; reactions are grouped by the subsystem or pathway that their identifiers have in BiGG, VMH, KEGG or MetaCyc, so a group may be only a fragment of its pathway.

reaction | equation | compartment | EC | gene rule | PMID
ADK1: Adenylate kinase | AMP + ATP <=> 2 ADP | cytosol | 2.7.4.3 | WP_073370596.1 | -
ADK3: Adentylate kinase (GTP) | AMP + GTP <=> ADP + GDP | cytosol | 2.7.4.4 | WP_073367503.1 or WP_073370596.1 | -
AP4AS: Ap4A synthetase | 2 ATP + H+ => P1,P4-Bis(5'-adenosyl) tetraphosphate + Diphosphate | cytosol | 2.7.7 | WP_073369686.1 | -
AP4AH: Ap4A hydrolase | P1,P4-Bis(5'-adenosyl) tetraphosphate + H2O => 2 ADP + 2 H+ | cytosol | 3.6.1.41 | - | -
ATPHs: ATP amine hydrolysis (spontaneous) | ATP + H+ + H2O => ITP + Ammonium | cytosol | 3.5.4.18 | none (spontaneous) | -
ADK4: Adentylate kinase (ITP) | AMP + ITP <=> ADP + IDP | cytosol | - | WP_073370596.1 | -
NTP10: Nucleoside-triphosphatase (ITP) | H2O + ITP => H+ + IDP + Phosphate | cytosol | 3.6.1.5 | WP_073367030.1 | -
NTPP9: Nucleoside triphosphate pyrophosphorylase (itp) | H2O + ITP => H+ + IMP + Diphosphate | cytosol | 3.6.1.8 | WP_073371059.1 or WP_073371240.1 | -
NTD11: 5'-nucleotidase (IMP) | H2O + IMP => Inosine + Phosphate | cytosol | 3.1.3.5 | WP_073368325.1 | -
PUNP5: Purine-nucleoside phosphorylase (Inosine) | Inosine + Phosphate <=> Hypoxanthine + Alpha-D-Ribose 1-phosphate | cytosol | 2.4.2.15 | WP_073368997.1 | -
HXPRT: Hypoxanthine phosphoribosyltransferase (Hypoxanthine) | Hypoxanthine + 5-Phospho-alpha-D-ribose 1-diphosphate => IMP + Diphosphate | cytosol | 2.4.2.8 | WP_073370597.1 | -
PUNP6: Purine-nucleoside phosphorylase (Deoxyinosine) | Deoxyinosine + Phosphate <=> 2-Deoxy-D-ribose 1-phosphate + Hypoxanthine | cytosol | 2.4.2.4 | WP_073368997.1 | -
DURIPP: Deoxyuridine phosphorylase | Deoxyuridine + Phosphate <=> 2-Deoxy-D-ribose 1-phosphate + Uracil | cytosol | 2.4.2.4 | WP_073368997.1 | -
PUNP2: Purine-nucleoside phosphorylase (Deoxyadenosine) | Deoxyadenosine + Phosphate <=> 2-Deoxy-D-ribose 1-phosphate + Adenine | cytosol | 2.4.2.1 | WP_073368997.1 | -
PUNP4: Purine-nucleoside phosphorylase (Deoxyguanosine) | Deoxyguanosine + Phosphate <=> 2-Deoxy-D-ribose 1-phosphate + Guanine | cytosol | 2.4.2.4 | WP_073368997.1 | -
TMDPP: Thymidine phosphorylase | Phosphate + Thymidine <=> 2-Deoxy-D-ribose 1-phosphate + Thymine | cytosol | 2.4.2.4 | - | -
GUAPRT: Guanine phosphoribosyltransferase | Guanine + 5-Phospho-alpha-D-ribose 1-diphosphate => GMP + Diphosphate | cytosol | 2.4.2.8 | WP_073370597.1 | -
GK1: Guanylate kinase (GMP:ATP) | ATP + GMP <=> ADP + GDP | cytosol | 2.7.4.8 | WP_073367503.1 | -
NTD9: 5'-nucleotidase (GMP) | GMP + H2O => Guanosine + Phosphate | cytosol | 3.1.3.5 | WP_073368325.1 or WP_073369360.1 | -
PUNP3: Purine-nucleoside phosphorylase (Guanosine) | Guanosine + Phosphate <=> Guanine + Alpha-D-Ribose 1-phosphate | cytosol | 2.4.2.15 | WP_073368997.1 | -
PUNP1: Purine-nucleoside phosphorylase (Adenosine) | Adenosine + Phosphate <=> Adenine + Alpha-D-Ribose 1-phosphate | cytosol | 2.4.2.1 | WP_073368997.1 | -
ADD: Adenine deaminase | Adenine + H+ + H2O => Hypoxanthine + Ammonium | cytosol | 3.5.4.2 | WP_073367379.1 | -
PUNP7: Purine-nucleoside phosphorylase (Xanthosine) | Phosphate + Xanthosine <=> Alpha-D-Ribose 1-phosphate + Xanthine | cytosol | 2.4.2.1 | WP_073368997.1 | -
UPPRT: Uracil phosphoribosyltransferase | 5-Phospho-alpha-D-ribose 1-diphosphate + Uracil => Diphosphate + UMP | cytosol | 2.4.2.9 | WP_073367774.1 or WP_073370061.1 or WP_073371735.1 | -
NTD2: 5'-nucleotidase (UMP) | H2O + UMP => Phosphate + Uridine | cytosol | 3.1.3.5 | WP_073368325.1 or WP_073369360.1 or WP_073370587.1 | -
URIK1: Uridine kinase  ATPUridine | ATP + Uridine => ADP + H+ + UMP | cytosol | 2.7.1.48 | WP_073369910.1 | -
UMPK: UMP kinase | ATP + UMP <=> ADP + UDP | cytosol | 2.7.4.4 | WP_073368126.1 or WP_073372044.1 or WP_084546079.1 | -
URIK2: Uridine kinase (GTP:Uridine) | GTP + Uridine => GDP + H+ + UMP | cytosol | 2.7.1.48 | WP_073369910.1 | -
CSND: Cytosine deaminase | Cytosine + H+ + H2O => Ammonium + Uracil | cytosol | 3.5.4.1 | WP_073368200.1 | -
CYTK1: Cytidylate kinase (CMP) | ATP + CMP <=> ADP + CDP | cytosol | 2.7.4.25 | WP_073368126.1 or WP_073372044.1 or WP_084546079.1 | -
NDPK3: Nucleoside-diphosphate kinase (ATP:CDP) | ATP + CDP <=> ADP + CTP | cytosol | 2.7.4.6 | WP_073370275.1 | -
NTP5: Nucleoside-triphosphatase (CTP) | CTP + H2O => CDP + H+ + Phosphate | cytosol | 3.6.1.5 | WP_073367030.1 | -
PYK4: Pyruvate kinase(4) | CDP + H+ + Phosphoenolpyruvate => CTP + Pyruvate | cytosol | 2.7.1.40 | WP_073367463.1 | -
NTPP4: Nucleoside triphosphate pyrophosphorylase (ctp) | CTP + H2O => CMP + H+ + Diphosphate | cytosol | 3.6.1.8 | WP_073371059.1 | -
RNTR3: Ribonucleoside triphosphate reductase  CTP | CTP + Reduced thioredoxin => DCTP + H2O + Oxidized thioredoxin | cytosol | 1.17.4.2 | WP_073369649.1 | -
NDPK7: Nucleoside-diphosphate kinase (ATP:dCDP) | ATP + DCDP <=> ADP + DCTP | cytosol | 2.7.4.6 | WP_073370275.1 | -
NTPP3: Nucleoside triphosphate pyrophosphorylase (dctp) | DCTP + H2O => DCMP + H+ + Diphosphate | cytosol | 3.6.1.65 | WP_073371059.1 | -
CYTK2: Cytidylate kinase (dCMP) | ATP + DCMP <=> ADP + DCDP | cytosol | 2.7.4.25 | WP_073368126.1 or WP_073372044.1 | -
NTD3: 5'-nucleotidase (dCMP) | DCMP + H2O => Deoxycytidine + Phosphate | cytosol | 3.1.3.89 | WP_073368325.1 or WP_073369360.1 | -
DCYTD: Deoxycytidine deaminase | Deoxycytidine + H+ + H2O => Deoxyuridine + Ammonium | cytosol | 3.5.4.5 | WP_073370206.1 | -
DURIK1: Deoxyuridine kinase (ATP:Deoxyuridine) | ATP + Deoxyuridine => ADP + DUMP + H+ | cytosol | 2.7.1.21 | WP_073367387.1 | -
NTD1: 5'-nucleotidase (dUMP) | DUMP + H2O => Deoxyuridine + Phosphate | cytosol | 3.1.3.89 | WP_073368325.1 or WP_073369360.1 or WP_073370587.1 | -
TMDS: Thymidylate synthase | DUMP + 5,10-Methylenetetrahydrofolate => 7,8-Dihydrofolate + DTMP | cytosol | 2.1.1.45 | WP_073367590.1 or WP_073368351.1 or WP_073371877.1 | -
DTMPK: DTMP kinase | ATP + DTMP <=> ADP + DTDP | cytosol | 2.7.4.9 | - | -
NDPK4: Nucleoside-diphosphate kinase (ATP:dTDP) | ATP + DTDP <=> ADP + DTTP | cytosol | 2.7.4.6 | WP_073370275.1 | -
NTPP7: Nucleoside triphosphate pyrophosphorylase (dttp) | DTTP + H2O => DTMP + H+ + Diphosphate | cytosol | 3.6.1.19 | WP_073371059.1 | -
NTD5: 5'-nucleotidase (dTMP) | DTMP + H2O => Phosphate + Thymidine | cytosol | 3.1.3.89 | WP_073368325.1 or WP_073369360.1 or WP_073370587.1 | -
TMDK1: Thymidine kinase (ATP:thymidine) | ATP + Thymidine => ADP + DTMP + H+ | cytosol | 2.7.1.21 | WP_073367387.1 | -
URIDK2r: Uridylate kinase (dUMP) | ATP + DUMP <=> ADP + DUDP | cytosol | 2.7.4.9 | WP_073372044.1 | -
NDPK6: Nucleoside-diphosphate kinase (ATP:dUDP) | ATP + DUDP <=> ADP + DUTP | cytosol | 2.7.4.6 | WP_073370275.1 | -
DUTPDP: DUTP diphosphatase | DUTP + H2O => DUMP + H+ + Diphosphate | cytosol | 3.6.1.23 | WP_073367808.1 | -
RNDR3: Ribonucleoside-diphosphate reductase (CDP) | CDP + Reduced thioredoxin => DCDP + H2O + Oxidized thioredoxin | cytosol | 1.17.4.1 | WP_042563349.1 or (WP_073368183.1 and WP_073368184.1) | -
DGUNC: Diguanylate cyclase | 2 GTP => 2 Diphosphate + Cyclic diguanosine monophosphate | cytosol | - | WP_073369966.1 or WP_073370409.1 or WP_073371005.1 or WP_073371015.1 or WP_073371195.1 or WP_073371794.1 | -
GTPHs: GTP amine hydrolysis (spontaneous) | GTP + H+ + H2O => Ammonium + XTP | cytosol | - | none (spontaneous) | -
NTPP11: Nucleoside triphosphate pyrophosphorylase (xtp) | H2O + XTP => H+ + Diphosphate + Xanthosine 5'-phosphate | cytosol | 3.6.1.66 | WP_073371240.1 | -
NTD10: 5'-nucleotidase (XMP) | H2O + Xanthosine 5'-phosphate => Phosphate + Xanthosine | cytosol | 3.1.3.5 | WP_073368325.1 or WP_073369360.1 | -
LDGUNPD: Linear diguanylate phosphodiesterase | H2O + 5-Phosphoguanylyl(3->5)guanosine => 2 GMP + H+ | cytosol | - | - | -
NDPK1: Nucleoside-diphosphate kinase (ATP:GDP) | ATP + GDP <=> ADP + GTP | cytosol | 2.7.4.6 | WP_073370275.1 | -
NDPK2: Nucleoside-diphosphate kinase (ATP:UDP) | ATP + UDP <=> ADP + UTP | cytosol | 2.7.4.6 | WP_073370275.1 | -
NTPP8: Nucleoside triphosphate pyrophosphorylase (utp) | H2O + UTP => H+ + Diphosphate + UMP | cytosol | 3.6.1.8 | WP_073371059.1 | -
RNTR4: Ribonucleoside triphosphate reductase  UTP | Reduced thioredoxin + UTP => DUTP + H2O + Oxidized thioredoxin | cytosol | 1.17.4.2 | WP_073369649.1 | -
NNATr: Nicotinate-nucleotide adenylyltransferase | ATP + H+ + Nicotinate D-ribonucleotide <=> Deamino-NAD+ + Diphosphate | cytosol | 2.7.7.18 | WP_073367504.1 | -
NTD4: 5'-nucleotidase (CMP) | CMP + H2O => Cytidine + Phosphate | cytosol | 3.1.3.91 | WP_073368325.1 or WP_073369360.1 | -
CYTD: Cytidine deaminase | Cytidine + H+ + H2O => Ammonium + Uridine | cytosol | 3.5.4.5 | WP_073370206.1 | -
CYTDK1: ATP:cytidine 5'-phosphotransferase | ATP + Cytidine => ADP + CMP + H+ | cytosol | 2.7.1.48 | WP_073369910.1 | -
CYTDK2: Cytidine kinase (GTP) | Cytidine + GTP => CMP + GDP + H+ | cytosol | 2.7.1.48 | WP_073369910.1 | -
NTD7: 5'-nucleotidase (AMP) | AMP + H2O => Adenosine + Phosphate | cytosol | 3.1.3.5 | WP_073368325.1 or WP_073369360.1 | -
ADNK1: Adenosine kinase | Adenosine + ATP => ADP + AMP + H+ | cytosol | 2.7.1.74 | WP_073367455.1 or WP_073368363.1 or WP_073370596.1 | -
NTP3: Nucleoside-triphosphatase (GTP) | GTP + H2O => GDP + H+ + Phosphate | cytosol | 3.6.5.6 | WP_073367030.1 | -
NTPP2: Nucleoside triphosphate pyrophosphorylase (gtp) | GTP + H2O => GMP + H+ + Diphosphate | cytosol | 3.6.1.8 | WP_073371059.1 | -
NTPP6: Nucleoside triphosphate pyrophosphorylase (atp) | ATP + H2O => AMP + H+ + Diphosphate | cytosol | 3.6.1.8 | WP_073371059.1 | -
PYK2: Pyruvate kinase(2) | H+ + Phosphoenolpyruvate + UDP => Pyruvate + UTP | cytosol | 2.7.1.40 | WP_073367463.1 | -
PYK3: Pyruvate kinase(3) | GDP + H+ + Phosphoenolpyruvate => GTP + Pyruvate | cytosol | 2.7.1.40 | WP_073367463.1 | -
RNDR1: Ribonucleoside-diphosphate reductase (ADP) | ADP + Reduced thioredoxin => DADP + H2O + Oxidized thioredoxin | cytosol | 1.17.4.1 | WP_042563349.1 or (WP_073368183.1 and WP_073368184.1) | -
DADK: Deoxyadenylate kinase | ATP + DAMP <=> ADP + DADP | cytosol | 2.7.4.3 | WP_073370596.1 or WP_073371084.1 | -
NDPK8: Nucleoside-diphosphate kinase (ATP:dADP) | ATP + DADP <=> ADP + DATP | cytosol | 2.7.4.6 | WP_073370275.1 | -
DATPHs: DATP amine hydrolysis (spontaneous) | DATP + H+ + H2O => DITP + Ammonium | cytosol | - | none (spontaneous) | -
NTPP10: Nucleoside triphosphate pyrophosphorylase (ditp) | DITP + H2O => DIMP + H+ + Diphosphate | cytosol | 3.6.1.66 | WP_073371059.1 or WP_073371240.1 | -
NTD12: 5'-nucleotidase (dIMP) | DIMP + H2O => Deoxyinosine + Phosphate | cytosol | - | - | -
NTPP5: Nucleoside triphosphate pyrophosphorylase (datp) | DATP + H2O => DAMP + H+ + Diphosphate | cytosol | 3.6.1.19 | WP_073371059.1 | -
NTD6: 5'-nucleotidase (dAMP) | DAMP + H2O => Deoxyadenosine + Phosphate | cytosol | 3.1.3.89 | WP_073368325.1 or WP_073369360.1 | -
RNDR2: Ribonucleoside-diphosphate reductase (GDP) | GDP + Reduced thioredoxin => DGDP + H2O + Oxidized thioredoxin | cytosol | 1.17.4.1 | WP_042563349.1 or (WP_073368183.1 and WP_073368184.1) | -
DGK1: Deoxyguanylate kinase (dGMP:ATP) | ATP + DGMP <=> ADP + DGDP | cytosol | 2.7.4.8 | WP_073367503.1 | -
NDPK5: Nucleoside-diphosphate kinase (ATP:dGDP) | ATP + DGDP <=> ADP + DGTP | cytosol | 2.7.4.6 | WP_073370275.1 | -
NTPP1: Nucleoside triphosphate pyrophosphorylase (dgtp) | DGTP + H2O => DGMP + H+ + Diphosphate | cytosol | 3.6.1.19 | WP_073371059.1 | -
NTD8: 5'-nucleotidase (dGMP) | DGMP + H2O => Deoxyguanosine + Phosphate | cytosol | 3.1.3.89 | WP_073368325.1 or WP_073369360.1 | -
NTPTP1: Nucleoside triphosphate tripolyhydrolase | DGTP + H2O => Deoxyguanosine + Inorganic triphosphate | cytosol | 3.1.5.1 | WP_073368726.1 | -
RNDR4: Ribonucleoside-diphosphate reductase (UDP) | Reduced thioredoxin + UDP => DUDP + H2O + Oxidized thioredoxin | cytosol | 1.17.4.1 | WP_042563349.1 or (WP_073368183.1 and WP_073368184.1) | -
RNTR1: Ribonucleoside triphosphate reductase  ATP | ATP + Reduced thioredoxin => DATP + H2O + Oxidized thioredoxin | cytosol | 1.17.4.2 | WP_073369649.1 | -
RNTR2: Ribonucleoside triphosphate reductase  GTP | GTP + Reduced thioredoxin => DGTP + H2O + Oxidized thioredoxin | cytosol | 1.17.4.2 | WP_073369649.1 | -

Genes: WP_073367379.1, WP_073370596.1, WP_073367503.1, WP_073367455.1, WP_073368363.1, WP_073369686.1, WP_073368200.1, WP_073370206.1, WP_073369910.1, WP_073368126.1, WP_073372044.1, WP_084546079.1, WP_073371084.1, WP_073369966.1, WP_073370409.1, WP_073371005.1, WP_073371015.1, WP_073371195.1, WP_073371794.1, WP_073367387.1, WP_073368997.1, WP_073367808.1, WP_073370597.1, WP_073370275.1, WP_073367504.1, WP_073368325.1, WP_073369360.1, WP_073370587.1, WP_073367030.1, WP_073371059.1, WP_073371240.1, WP_073368726.1, WP_073367463.1, WP_042563349.1, WP_073368183.1, WP_073368184.1, WP_073369649.1, WP_073367590.1, WP_073368351.1, WP_073371877.1, WP_073367774.1, WP_073370061.1, WP_073371735.1